One subsystem of AGORA2 Bacteroides fluxus YIT 12057, a genome-scale metabolic model of Bacteroides fluxus YIT 12057, version 2.01: 18 reactions and 4 genes.

1. Hydrolysis of L-alanyl-L-aspartate, EC 3.4.11.23
   L-alanyl-L-aspartate + H2O ⇌ L-alanine + L-aspartate  (cytosol)
   Genes: (g.3281.peg.668 or g.3281.peg.2520) or (g.3281.peg.3382 or g.3281.peg.199)

2. Hydrolysis of L-alanyl-L-glutamine, EC 3.4.11.23
   L-alanyl-L-glutamine + H2O ⇌ L-alanine + L-glutamine  (cytosol)
   Genes: (g.3281.peg.668 or g.3281.peg.2520) or (g.3281.peg.199 or g.3281.peg.3382)

3. Hydrolysis of L-alanyl-L-glutamate, EC 3.4.11.23
   L-alanyl-L-glutamate + H2O ⇌ L-alanine + L-glutamate  (cytosol)
   Genes: (g.3281.peg.2520 or g.3281.peg.668) or (g.3281.peg.3382 or g.3281.peg.199)

4. Hydrolysis of L-alanylglycine, EC 3.4.11.23
   L-alanylglycine + H2O ⇌ L-alanine + Glycine  (cytosol)
   Genes: (g.3281.peg.2520 or g.3281.peg.668) or (g.3281.peg.3382 or g.3281.peg.199)

5. Hydrolysis of L-alanyl-L-histidine, EC 3.4.11.23
   L-alanyl-L-histidine + H2O ⇌ L-alanine + L-histidine  (cytosol)
   Genes: (g.3281.peg.668 or g.3281.peg.2520) or (g.3281.peg.199 or g.3281.peg.3382)

6. Hydrolysis of L-alanyl-L-leucine, EC 3.4.11.23
   L-alanyl-L-leucine + H2O ⇌ L-alanine + L-leucine  (cytosol)
   Genes: (g.3281.peg.2520 or g.3281.peg.668) or (g.3281.peg.3382 or g.3281.peg.199)

7. Hydrolysis of L-alanyl-L-threonine, EC 3.4.11.23
   L-alanyl-L-threonine + H2O ⇌ L-alanine + L-threonine  (cytosol)
   Genes: (g.3281.peg.668 or g.3281.peg.2520) or (g.3281.peg.199 or g.3281.peg.3382)

8. Hydrolysis of L-methionyl-L-alanine, EC 3.4.11.23
   H2O + L-methionyl-L-alanine ⇌ L-alanine + L-methionine  (cytosol)
   Genes: (g.3281.peg.668 or g.3281.peg.2520) or (g.3281.peg.199 or g.3281.peg.3382)

9. Hydrolysis of Glycyl-L-methionine, EC 3.4.11.23
   Glycyl-L-methionine + H2O ⇌ Glycine + L-methionine  (cytosol)
   Genes: (g.3281.peg.668 or g.3281.peg.2520) or (g.3281.peg.199 or g.3281.peg.3382)

10. Hydrolysis of Glycyl-L-asparagine, EC 3.4.11.23
   Glycyl-L-asparagine + H2O ⇌ L-asparagine + Glycine  (cytosol)
   Genes: (g.3281.peg.2520 or g.3281.peg.668) or (g.3281.peg.3382 or g.3281.peg.199)

11. Hydrolysis of Glycyl-L-aspartate, EC 3.4.11.23
   Glycyl-L-aspartate + H2O ⇌ L-aspartate + Glycine  (cytosol)
   Genes: (g.3281.peg.668 or g.3281.peg.2520) or (g.3281.peg.3382 or g.3281.peg.199)

12. Hydrolysis of Glycyl-L-glutamine, EC 3.4.11.23
   Glycyl-L-glutamine + H2O ⇌ L-glutamine + Glycine  (cytosol)
   Genes: (g.3281.peg.668 or g.3281.peg.2520) or (g.3281.peg.3382 or g.3281.peg.199)

13. Hydrolysis of Glycyl-L-glutamate, EC 3.4.11.23
   Glycyl-L-glutamate + H2O ⇌ L-glutamate + Glycine  (cytosol)
   Genes: (g.3281.peg.668 or g.3281.peg.2520) or (g.3281.peg.3382 or g.3281.peg.199)

14. Hydrolysis of Glycylleucine, EC 3.4.11.2
   Glycylleucine + H2O ⇌ Glycine + L-leucine  (cytosol)
   Genes: (g.3281.peg.2520 or g.3281.peg.668) or (g.3281.peg.3382 or g.3281.peg.199)

15. Hydrolysis of Glycylphenylalanine, EC 3.4.11.2
   Glycylphenylalanine + H2O ⇌ Glycine + L-phenylalanine  (cytosol)
   Genes: (g.3281.peg.668 or g.3281.peg.2520) or (g.3281.peg.3382 or g.3281.peg.199)

16. Hydrolysis of Prolylglycine, EC 3.4.13.18
   Glycylproline + H2O ⇌ Glycine + L-proline  (cytosol)
   Genes: (g.3281.peg.2520 or g.3281.peg.668) or (g.3281.peg.3382 or g.3281.peg.199)

17. Hydrolysis of Glycyl-L-tyrosine, EC 3.4.11.23
   Glycyl-L-tyrosine + H2O ⇌ Glycine + L-tyrosine  (cytosol)
   Genes: (g.3281.peg.668 or g.3281.peg.2520) or (g.3281.peg.3382 or g.3281.peg.199)

18. Gly-Cys aminopeptidase
   Gly-Cys + H2O → L-cysteine + Glycine  (cytosol)
   Genes: (g.3281.peg.668 or g.3281.peg.2520) or (g.3281.peg.3382 or g.3281.peg.199)

Subsystem: Peptide metabolism